N-acetylneuraminate degradation in Pseudoalteromonas byunsanensis

Class: Amino-sugar metabolism. Proteins placed by automatic annotation (unreviewed entries).

Sub-pathway: D-fructose 6-phosphate from N-acetylneuraminate
Step 5 of 5: glucosamine-6-phosphate deaminase (EC 3.5.99.6). Genes: nagB (BIW53_09335, A0A1S1N9F2)
  alpha-D-glucosamine 6-phosphate + H2O = beta-D-fructose 6-phosphate + NH4(+) [RHEA:12172]
